# Chromatin organisation > nucleosome remodeling > CHD chromatin remodeling activities > CHD1-type chromatin remodeling factor (CHR5)

Organism: Marchantia polymorpha
Source: MapMan bin assignment (PLAZA 5.0)

Genes assigned to this bin (1):
- Mapoly0005s0060

Identifier: 12.4.7.1
Parent bin: Chromatin organisation > nucleosome remodeling > CHD chromatin remodeling activities
